Acetyl-CoA biosynthesis in Nocardioides glacieisoli

Class: Metabolic intermediate biosynthesis. Proteins placed by automatic annotation (unreviewed entries).

Sub-pathway: acetyl-CoA from acetate
Step 1 of 2: acetate kinase (EC 2.7.2.1). Genes: ackA (EUA06_21315, A0A4Q2RLH5)
  acetate + ATP = acetyl phosphate + ADP [RHEA:11352]
